Methylamine degradation in Nocardioides marmotae

Class: One-carbon metabolism. Proteins placed by automatic annotation (unreviewed entries).

Other members. Genes: GGQ22_18400 (A0A6I3JFI9)
